Pathway: Nucleotide excision repair - Butyrate-producing bacterium SS3/4
KEGG pathway bprs03420
Organism: Butyrate-producing bacterium SS3/4 (Prokaryotes > Bacteria > Clostridia > unclassified Eubacteriales)
Genes are placed on KEGG's reference pathway by orthology. The organism may not use every step.
Class: Genetic Information Processing > Replication and repair

## Genes
- CK3_02990: transcription-repair coupling factor [K03723; EC 5.6.2.4]
- CK3_03440: excinuclease ABC, A subunit [K03701]
- CK3_16820: excinuclease ABC, B subunit [K03702]
- CK3_34220: Superfamily I DNA and RNA helicases [K03657; EC 5.6.2.4]
- CK3_27990: DNA polymerase I [K02335; EC 2.7.7.7]
- CK3_24380: Rad3-related DNA helicases [K10844; EC 5.6.2.3]
